Lipoprotein biosynthesis (diacylglyceryl transfer) in Monoglobus pectinilyticus

Class: Protein modification. Proteins placed by automatic annotation (unreviewed entries).

Member: phosphatidylglycerol--prolipoprotein diacylglyceryl transferase (EC 2.5.1.145). Genes: lgt (B9O19_01845, A0A2K9P422)
  L-cysteinyl-[prolipoprotein] + a 1,2-diacyl-sn-glycero-3-phospho-(1'-sn-glycerol) = an S-1,2-diacyl-sn-glyceryl-L-cysteinyl-[prolipoprotein] + sn-glycerol 1-phosphate + H(+) [RHEA:56712]
